A KEGG organism pathway
Organism: Microbulbifer variabilis (Prokaryotes > Bacteria > other Gammaproteobacteria > Microbulbifer)
Derived from the reference map by orthology, which does not show that the pathway is active here.
Only part of this genome's gene assignments is listed here.

## Reaction sequence 1
Step 1: Acetyl-CoA + Oxaloacetate <=> Citrate. Citrate + CoA <=> Acetyl-CoA + H2O + Oxaloacetate (R00351, EC 2.3.3.1, 2.3.3.5). Catalysed by citrate synthase: gltA (MJO52_15780); 2-methylcitrate synthase: prpC (MJO52_09915).
Step 2: Citrate <=> Isocitrate. Citrate <=> cis-Aconitate + H2O (R01325, EC 4.2.1.3). Catalysed by aconitate hydratase 2 / 2-methylisocitrate dehydratase: acnB (MJO52_13200); aconitate hydratase A / 2-methylisocitrate dehydratase: MJO52_05295. Then: Isocitrate <=> cis-Aconitate + H2O (R01900, EC 4.2.1.3). Catalysed by aconitate hydratase 2 / 2-methylisocitrate dehydratase: acnB; aconitate hydratase A / 2-methylisocitrate dehydratase: MJO52_05295. Alternatively: Citrate <=> Isocitrate (R01324, EC 4.2.1.3). Catalysed by aconitate hydratase 2 / 2-methylisocitrate dehydratase: acnB; aconitate hydratase A / 2-methylisocitrate dehydratase: MJO52_05295.
Step 3: Isocitrate => 2-Oxoglutarate. Isocitrate + NADP+ <=> Oxalosuccinate + NADPH + H+ (R01899, EC 1.1.1.42). Catalysed by isocitrate dehydrogenase: icd (MJO52_11415). Then: Oxalosuccinate <=> 2-Oxoglutarate + CO2 (R00268, EC 1.1.1.42). Catalysed by isocitrate dehydrogenase: icd. Alternatively: Isocitrate + NADP+ <=> 2-Oxoglutarate + CO2 + NADPH + H+ (R00267, EC 1.1.1.42). Catalysed by isocitrate dehydrogenase: icd.
Step 4: 2-Oxoglutarate + Enzyme N6-(lipoyl)lysine => [Dihydrolipoyllysine-residue succinyltransferase] S-succinyldihydrolipoyllysine. 2-Oxoglutarate + Thiamin diphosphate <=> 3-Carboxy-1-hydroxypropyl-ThPP + CO2 (R00621, EC 1.2.4.2). Catalysed by 2-oxoglutarate dehydrogenase E1 component: MJO52_15755. Then: 3-Carboxy-1-hydroxypropyl-ThPP + Enzyme N6-(lipoyl)lysine <=> [Dihydrolipoyllysine-residue succinyltransferase] S-succinyldihydrolipoyllysine + Thiamin diphosphate (R03316, EC 1.2.4.2). Catalysed by 2-oxoglutarate dehydrogenase E1 component: MJO52_15755. Alternatively: 2-Oxoglutarate + Enzyme N6-(lipoyl)lysine <=> [Dihydrolipoyllysine-residue succinyltransferase] S-succinyldihydrolipoyllysine + CO2 (R01700, EC 1.2.4.2). Catalysed by 2-oxoglutarate dehydrogenase E1 component: MJO52_15755.
Step 5: [Dihydrolipoyllysine-residue succinyltransferase] S-succinyldihydrolipoyllysine <=> Succinyl-CoA + Enzyme N6-(dihydrolipoyl)lysine. Succinyl-CoA + Enzyme N6-(dihydrolipoyl)lysine <=> CoA + [Dihydrolipoyllysine-residue succinyltransferase] S-succinyldihydrolipoyllysine (R02570, EC 2.3.1.61). Catalysed by 2-oxoglutarate dehydrogenase E2 component (dihydrolipoamide succinyltransferase): odhB (MJO52_15750).
Step 6: Enzyme N6-(dihydrolipoyl)lysine <=> Enzyme N6-(lipoyl)lysine. Enzyme N6-(dihydrolipoyl)lysine + NAD+ <=> Enzyme N6-(lipoyl)lysine + NADH + H+ (R07618, EC 1.8.1.4). Catalysed by dihydrolipoyl dehydrogenase: lpdA (MJO52_15745).
Step 7: Succinyl-CoA <=> Succinate. ATP + Succinate + CoA <=> ADP + Orthophosphate + Succinyl-CoA (R00405, EC 6.2.1.5). Catalysed by succinyl-CoA synthetase alpha subunit: sucD (MJO52_15735); succinyl-CoA synthetase beta subunit: sucC (MJO52_15740).
Step 8: Succinate <=> Fumarate. Quinone + Succinate <=> Hydroquinone + Fumarate (R02164, EC 1.3.5.1). Catalysed by succinate dehydrogenase flavoprotein subunit: sdhA (MJO52_15765); succinate dehydrogenase iron-sulfur subunit: MJO52_15760; succinate dehydrogenase cytochrome b subunit: sdhC (MJO52_15775); succinate dehydrogenase membrane anchor subunit: sdhD (MJO52_15770).
Step 9: Fumarate <=> (S)-Malate. (S)-Malate <=> Fumarate + H2O (R01082, EC 4.2.1.2). Catalysed by fumarate hydratase, class I: MJO52_05980; fumarate hydratase, class II: MJO52_07630.
Step 10: (S)-Malate <=> Oxaloacetate. (S)-Malate + NAD+ <=> Oxaloacetate + NADH + H+ (R00342, EC 1.1.1.37). Catalysed by malate dehydrogenase: MJO52_11620.

## Reaction sequence 2
Step 1: Pyruvate + Thiamin diphosphate => 2-(alpha-Hydroxyethyl)thiamine diphosphate. Pyruvate + Thiamin diphosphate <=> 2-(alpha-Hydroxyethyl)thiamine diphosphate + CO2 (R00014, EC 1.2.4.1). Catalysed by pyruvate dehydrogenase E1 component: aceE (MJO52_03880).
Step 2: 2-(alpha-Hydroxyethyl)thiamine diphosphate + Enzyme N6-(lipoyl)lysine <=> [Dihydrolipoyllysine-residue acetyltransferase] S-acetyldihydrolipoyllysine + Thiamin diphosphate (R03270, EC 1.2.4.1). Catalysed by pyruvate dehydrogenase E1 component: aceE.
Step 3: [Dihydrolipoyllysine-residue acetyltransferase] S-acetyldihydrolipoyllysine <=> Acetyl-CoA + Enzyme N6-(dihydrolipoyl)lysine. Acetyl-CoA + Enzyme N6-(dihydrolipoyl)lysine <=> CoA + [Dihydrolipoyllysine-residue acetyltransferase] S-acetyldihydrolipoyllysine (R02569, EC 2.3.1.12). Catalysed by pyruvate dehydrogenase E2 component (dihydrolipoyllysine-residue acetyltransferase): aceF (MJO52_03885).
  Alternative to steps 1-3: Pyruvate => Acetyl-CoA. Pyruvate + CoA + NAD+ <=> Acetyl-CoA + CO2 + NADH + H+ (R00209, EC 1.2.1.104). Catalysed by pyruvate dehydrogenase E1 component: aceE; dihydrolipoyl dehydrogenase: lpdA; pyruvate dehydrogenase E2 component (dihydrolipoyllysine-residue acetyltransferase): aceF.
Step 4: Enzyme N6-(dihydrolipoyl)lysine <=> Enzyme N6-(lipoyl)lysine. Reaction R07618 (lpdA), as in step 6 of reaction sequence 1.

## Further reactions
  Oxaloacetate => Phosphoenolpyruvate. ATP + Oxaloacetate <=> ADP + Phosphoenolpyruvate + CO2 (R00341, EC 4.1.1.49). Catalysed by phosphoenolpyruvate carboxykinase (ATP): MJO52_19980.

This pathway is Citrate cycle (TCA cycle) - Microbulbifer variabilis.
KEGG pathway mvb00020
Class: Metabolism > Carbohydrate metabolism

The citrate cycle (TCA cycle, Krebs cycle) is an important aerobic pathway for the final steps of the oxidation of carbohydrates and fatty acids. The cycle starts with acetyl-CoA, the activated form of acetate, derived from glycolysis and pyruvate oxidation for carbohydrates and from beta oxidation of fatty acids. The two-carbon acetyl group in acetyl-CoA is transferred to the four-carbon compound of oxaloacetate to form the six-carbon compound of citrate. In a series of reactions two carbons in citrate are oxidized to CO2 and the reaction pathway supplies NADH for use in the oxidative phosphorylation and other metabolic processes. The pathway also supplies important precursor metabolites including 2-oxoglutarate. At the end of the cycle the remaining four-carbon part is transformed back to oxaloacetate. According to the genome sequence data, many organisms seem to lack genes for the full cycle, but contain genes for specific segments.

## Modules complete in this genome
  Citrate cycle, first carbon oxidation, oxaloacetate => 2-oxoglutarate (M00010)
  Citrate cycle, second carbon oxidation, 2-oxoglutarate => oxaloacetate (M00011)
  Citrate cycle (TCA cycle, Krebs cycle) (M00009)
  Pyruvate oxidation, pyruvate => acetyl-CoA (M00307)
  Methylcitrate cycle (M00982)
